LPS core biosynthesis in Sphingobacterium paucimobilis HER1398

Class: Bacterial outer membrane biogenesis. Proteins placed by automatic annotation (unreviewed entries).

Member: lipid IVA 3-deoxy-D-manno-octulosonic acid transferase (EC 2.4.99.12). Genes: M472_06470 (U2HSB5)
  lipid IVA (E. coli) + CMP-3-deoxy-beta-D-manno-octulosonate = alpha-Kdo-(2->6)-lipid IVA (E. coli) + CMP + H(+) [RHEA:28066]
Other members. Genes: M472_00770 (U2IWT7)
